Canonical and non-canonical TGF-B signaling
Mus musculus pathway, WikiPathways WP3874
This pathway was inferred from Homo sapiens pathway WP3874.gpml (WP3874_r141036) with a 100.0% conversion rate.
Classified as: trabecular meshwork cell; Bone morphogenetic proteins signaling pathway; primary angle-closure glaucoma

This pathway is modeled after Figure 9 in the article "Gremlin utilizes canonical and non-canonical TGFB signaling to induce lysyl oxidase (LOX) genes in human trabecular meshwork cells". Gremlin is enables the TGF-B signaling pathways to oversee LOX and LOXL proteins and also demonstrates that the non-canonical JNK1/2 complex, canonical SMAD, and P38 signaling pathways are involved in this pathway. TGF-B signaling is possible through Gremlin's ability to bock the BMP signaling pathway which inhibits TGF-B receptors.

Proteins on this pathway have targeted assays available via the CPTAC Assay Portal

Steps of the pathway (the order is not curated; it follows the arrows of the diagram):
1. Grem1 leads to Tgfb1
2. Tgfb1 binds Tgfbr2:Tgfbr1 complex
3. Tgfbr2:Tgfbr1 complex leads to Smad4:Smad3 {P}:Smad2 {P} complex
4. Tgfbr2:Tgfbr1 complex leads to Mapk9 {P}:Mapk8 {P} complex
5. Tgfbr2:Tgfbr1 complex leads to Mapk14 {P}
6. Smad4:Smad3 {P}:Smad2 {P} complex leads to (Loxl4, Loxl2, Loxl1, Lox)
7. (Loxl4, Loxl2, Loxl1, Lox) leads to (Loxl4, Loxl2, Lox, Loxl1)
8. Mapk9 {P}:Mapk8 {P} complex leads to (Lox, Loxl1)
9. (Lox, Loxl1) leads to (Lox, Loxl1)
10. Mapk14 {P} leads to (Loxl1, Loxl4)
11. (Loxl1, Loxl4) leads to (Loxl1, Loxl4)
12. Bmp1 inhibits Tgfbr2
13. Bmp1 binds Bmpr2

Gene products (17): Smad4, Bmpr2, Mapk14, Smad3, Loxl4, Bmp1, Loxl2, Loxl1, Grem1, Lox, Mapk9, Mapk8, Tgfbr2, Smad2, Tgfbr1, Bmpr1a, Tgfb1

Diagram labels: Trabecular meshwork cell; Nucleus
References:
- Sethi A et al. (2013) Gremlin utilizes canonical and non-canonical TGFβ signaling to induce lysyl oxidase (LOX) genes in human trabecular meshwork cells. Exp Eye Res. PMID 23748100